Organism: Utricularia gibba
Source: MapMan bin assignment (PLAZA 5.0)

Piccolo module (5):
unitig_0.g154, unitig_21.g20174, unitig_21.g20189, unitig_699.g19834, unitig_747.g21674

Assembly platform (5):
unitig_0.g3 unitig_37.g12886 unitig_736.g22339 unitig_0.g4 unitig_46.g18239

TINTIN module (3):
unitig_22.g6768, unitig_747.g21188, unitig_748.g7265

Helicase component RVB (2):
unitig_52.g17605, unitig_747.g21999

Module shared with complexes (3):
unitig_60.g25828, unitig_736.g22474, unitig_736.g22928

MapMan bin: Chromatin organisation > post-translational histone modification > histone acetylation > NuA4 histone acetyltransferase complex
Identifier: 12.3.1.1
Parent bin: Chromatin organisation > post-translational histone modification > histone acetylation
Child terms with annotated genes: Chromatin organisation > post-translational histone modification > histone acetylation > NuA4 histone acetyltransferase complex > Piccolo module (5); Chromatin organisation > post-translational histone modification > histone acetylation > NuA4 histone acetyltransferase complex > assembly platform (5); Chromatin organisation > post-translational histone modification > histone acetylation > NuA4 histone acetyltransferase complex > TINTIN module (3); Chromatin organisation > post-translational histone modification > histone acetylation > NuA4 histone acetyltransferase complex > helicase component RVB (2); Chromatin organisation > post-translational histone modification > histone acetylation > NuA4 histone acetyltransferase complex > module shared with NuA4/SWR1 complexes (3)
